Predicted complex CD6-VEZF1
Organism: Homo sapiens
Complex Portal accession: CPX-14952

Components:
- CD6 (T-cell differentiation antigen CD6, UniProt P30203)
- VEZF1 (Vascular endothelial zinc finger 1, UniProt Q14119)

hu.MAP: huMAP3_06409.1
Evidence: machine learning method evidence used in automatic assertion (ECO:0008004)